Nitrogen metabolism in Salinivibrio costicola subsp costicola ATCC 33508 LMG 11651
Subsystem of EMBL GEMs Salinivibrio costicola subsp costicola ATCC 33508 LMG 11651, a genome-scale metabolic model of Salinivibrio costicola subsp costicola ATCC 33508 LMG 11651. It holds 5 reactions and 5 genes.
The model file names no subsystems; reactions are grouped by the subsystem or pathway that their identifiers have in BiGG, VMH, KEGG or MetaCyc, so a group may be only a fragment of its pathway.

- ATP + CO2 + Ammonium <-> ADP + Carbamoyl phosphate + 2 H+ in the cytosol. Carbamate kinase (EC 2.7.2.2), encoded by WP_021023407.1.
- H+ + Nicotinamide adenine dinucleotide - reduced + 2 Nitric oxide -> H2O + Nitrous oxide + Nicotinamide adenine dinucleotide in the cytosol. NADH:flavorubredoxin oxidoreductase (EC 1.7.1.14), encoded by WP_021023449.1 and WP_021023450.1.
- Nicotinamide adenine dinucleotide - reduced + 2 Nitric oxide + 2 O2 -> H+ + Nicotinamide adenine dinucleotide + 2 Nitrate in the cytosol. Nitric oxide dioxygenase (EC 1.14.12.17), encoded by WP_021022963.1.
- Nicotinamide adenine dinucleotide phosphate - reduced + 2 Nitric oxide + 2 O2 -> H+ + Nicotinamide adenine dinucleotide phosphate + 2 Nitrate in the cytosol. Nitric oxide dioxygenase (EC 1.14.12.17), encoded by WP_021022963.1.
- Menaquinol 8 [cytosol] + 2 Nitric oxide [periplasm] -> Menaquinone 8 [cytosol] + H2O [periplasm] + Nitrous oxide [periplasm]. Nitric Oxide reductase (cytochrome b) periplasmic, encoded by WP_021022867.1.